# Vesicle trafficking > endocytic trafficking > ESCRT-mediated sorting > ESCRT-III complex > component VPS2/CHMP2

Organism: Erigeron canadensis
Source: MapMan bin assignment (PLAZA 5.0)

Genes assigned to this bin (4):
- ECA234G2483
- ECA236G0053
- ECA236G3840
- ECA236G4843

Identifier: 22.4.1.3.3
Parent bin: Vesicle trafficking > endocytic trafficking > ESCRT-mediated sorting > ESCRT-III complex
